Pathway: Folate transport and metabolism - Neobacillus nitrireducens OS1-33
KEGG pathway nnr04981
Organism: Neobacillus nitrireducens OS1-33 (Prokaryotes > Bacteria > Bacilli > Caryophanales)
The steps and any description are KEGG's general ones. This genome's genes are matched to them by orthology.
Only part of this genome's gene assignments is listed here.
Class: Organismal Systems > Digestive system

Genes
- mmuM (RCG22_15810): homocysteine S-methyltransferase [K00547; EC 2.1.1.10]
